1-deoxy-D-xylulose 5-phosphate biosynthesis in Roseofilum reptotaenium AO1-A

Class: Metabolic intermediate biosynthesis. Proteins placed by automatic annotation (unreviewed entries).

Sub-pathway: 1-deoxy-D-xylulose 5-phosphate from D-glyceraldehyde 3-phosphate and pyruvate
Step 1 of 1: 1-deoxy-D-xylulose-5-phosphate synthase (EC 2.2.1.7). Genes: dxs (BI308_06610, A0A1L9QUD0)
  D-glyceraldehyde 3-phosphate + pyruvate + H(+) = 1-deoxy-D-xylulose 5-phosphate + CO2 [RHEA:12605]
